L-histidine biosynthesis in Thermosipho africanus TCF52B

Class: Amino-acid biosynthesis. Proteins placed by automatic annotation (unreviewed entries).

Sub-pathway: L-histidine from 5-phospho-alpha-D-ribose 1-diphosphate
Step 8 of 9: histidinol-phosphatase (EC 3.1.3.15). Genes: THA_992 (B7IH87)
  L-histidinol phosphate + H2O = L-histidinol + phosphate [RHEA:14465]
